Isoprenoid biosynthesis in Thiomicrospira cyclica ALM1

Genome GCF_000214825.1 (Gammaproteobacteria); 7 of 18 orthologous groups present.

- GpsA, Glycerol-3-phosphate dehydrogenase (COG0240; EC 1.1.1.94): THICY_RS01320 (WP_013834818.1, 336 aa)
- PksG, 3-hydroxy-3-methylglutaryl CoA synthase (COG3425; EC 2.3.3.10): THICY_RS07170 (WP_013835948.1, 392 aa)
- HMG1, Hydroxymethylglutaryl-CoA reductase (COG1257; EC 1.1.1.34): THICY_RS07160 (WP_245534952.1, 349 aa)
- ERG12, Mevalonate kinase (COG1577; EC 2.7.1.36): THICY_RS07175 (WP_013835949.1, 347 aa), THICY_RS07180 (WP_013835950.1, 338 aa)
- MVD1, Mevalonate pyrophosphate decarboxylase (COG3407; EC 4.1.1.33): THICY_RS07185 (WP_013835951.1, 347 aa)
- LldD, Isopentenyl-diphosphate delta-isomerase (COG1304; EC 5.3.3.2): THICY_RS07165 (WP_013835947.1, 345 aa)
- IspA, Geranylgeranyl pyrophosphate synthase (COG0142; EC 2.5.1.10): THICY_RS00855 (WP_013834725.1, 321 aa), THICY_RS05255 (WP_013835573.1, 301 aa), THICY_RS07660 (WP_013836041.1, 296 aa)
Not found in this genome: GlpA (COG0578), DAK1 (COG2376), GldA (COG0371), ERG8 (COG3890), Idi (COG1443), Dxr (COG0743), IspD (COG1211), IspE (COG1947), IspF (COG0245), IspG (COG0821), IspH (COG0761)
